Propanoate degradation in Neisseria animaloris

Class: Organic acid metabolism. Proteins placed by automatic annotation (unreviewed entries).

Member: aconitate hydratase (EC 4.2.1.3); 2-methylisocitrate dehydratase (EC 4.2.1.99). Genes: acnB (NCTC12227_00144, A0A448U979)
  citrate = D-threo-isocitrate [RHEA:10336]
  (2S,3R)-3-hydroxybutane-1,2,3-tricarboxylate = 2-methyl-cis-aconitate + H2O [RHEA:17941]
